Pathway: Penicillin and cephalosporin biosynthesis - Microbacterium esteraromaticum
KEGG pathway mest00311
Organism: Microbacterium esteraromaticum (Prokaryotes > Bacteria > Actinomycetota > Microbacterium)
Genes are placed on KEGG's reference pathway by orthology. The organism may not use every step.
Class: Metabolism > Biosynthesis of other secondary metabolites

Reactions
- Isopenicillin N <=> Penicillin N (R04147, EC 5.1.1.17). Catalysed by isopenicillin-N epimerase: PTQ19_13950.
- Cephalosporin C => Deacetylcephalosporin C. Cephalosporin C + H2O <=> Deacetylcephalosporin C + Acetate (R03062, EC 3.1.1.41). Catalysed by cephalosporin-C deacetylase: PTQ19_00855, PTQ19_13775.
- Penicillin => 6-Aminopenicillanate. Penicillin + H2O <=> Carboxylate + 6-Aminopenicillanate (R02170, EC 3.5.1.11). Catalysed by penicillin G amidase: PTQ19_00295.
- Penicillin => Penicilloic acid. Penicillin + H2O <=> Penicilloic acid (R06363, EC 3.5.2.6). Catalysed by beta-lactamase class A: PTQ19_14275.
